Pentose phosphate pathway in Bacillus coahuilensis p1.1.43

Class: Carbohydrate degradation. Proteins placed by automatic annotation (unreviewed entries).

Sub-pathway: D-glyceraldehyde 3-phosphate and beta-D-fructose 6-phosphate from D-ribose 5-phosphate and D-xylulose 5-phosphate (non-oxidative stage)
Step 2 of 3: transaldolase (EC 2.2.1.2). Genes: tal (Q75_16530, A0A147K4D0)
  D-sedoheptulose 7-phosphate + D-glyceraldehyde 3-phosphate = D-erythrose 4-phosphate + beta-D-fructose 6-phosphate [RHEA:17053]

Sub-pathway: D-ribulose 5-phosphate from D-glucose 6-phosphate (oxidative stage)
Step 1 of 3: glucose-6-phosphate dehydrogenase (NADP(+)) (EC 1.1.1.49); glucose-6-phosphate dehydrogenase [NAD(P)(+)] (EC 1.1.1.363). Genes: zwf (Q75_09295, A0A147K7V4)
  D-glucose 6-phosphate + NADP(+) = 6-phospho-D-glucono-1,5-lactone + NADPH + H(+) [RHEA:15841]
Step 3 of 3: phosphogluconate dehydrogenase (NADP(+)-dependent, decarboxylating) (EC 1.1.1.44). Genes: Q75_17245 (A0A147K3U5), Q75_09355 (A0A147K817)
  6-phospho-D-gluconate + NADP(+) = D-ribulose 5-phosphate + CO2 + NADPH [RHEA:10116]
